Organism: Caballeronia glebae. Proteins placed by automatic annotation (unreviewed entries).

Member: glycine hydroxymethyltransferase (EC 2.1.2.1). Genes: glyA (AWB82_02314, A0A158AGQ5), glyA (AWB82_02656, A0A158AMU4), glyA (AWB82_03276, A0A158B0F9), glyA (AWB82_03994, A0A158BEJ8)
  (6R)-5,10-methylene-5,6,7,8-tetrahydrofolate + glycine + H2O = (6S)-5,6,7,8-tetrahydrofolate + L-serine [RHEA:15481]
Member: methylenetetrahydrofolate reductase (NADH) (EC 1.5.1.54); methylenetetrahydrofolate reductase [NAD(P)H] (EC 1.5.1.20). Genes: AWB82_05010 (A0A158C5L8)
  (6S)-5-methyl-5,6,7,8-tetrahydrofolate + NAD(+) = (6R)-5,10-methylene-5,6,7,8-tetrahydrofolate + NADH + H(+) [RHEA:19821]
Member: methylenetetrahydrofolate dehydrogenase (NADP(+)) (EC 1.5.1.5); methenyltetrahydrofolate cyclohydrolase (EC 3.5.4.9). Genes: folD (AWB82_03740, A0A158B8N7)
  (6R)-5,10-methylene-5,6,7,8-tetrahydrofolate + NADP(+) = (6R)-5,10-methenyltetrahydrofolate + NADPH [RHEA:22812]
  (6R)-5,10-methenyltetrahydrofolate + H2O = (6R)-10-formyltetrahydrofolate + H(+) [RHEA:23700]

Pathway: tetrahydrofolate interconversion (one-carbon metabolism) in Caballeronia glebae.
